Pentose phosphate pathway in Campylobacter geochelonis

Class: Carbohydrate degradation. Proteins placed by automatic annotation (unreviewed entries).

Sub-pathway: D-glyceraldehyde 3-phosphate and beta-D-fructose 6-phosphate from D-ribose 5-phosphate and D-xylulose 5-phosphate (non-oxidative stage)
Step 2 of 3: transaldolase (EC 2.2.1.2). Genes: tal (ERS672216_00098, A0A128EE68)
  D-sedoheptulose 7-phosphate + D-glyceraldehyde 3-phosphate = D-erythrose 4-phosphate + beta-D-fructose 6-phosphate [RHEA:17053]
